Organism: Solanum tuberosum
Source: MapMan bin assignment (Mercator4 v7, UniTato)

Genes assigned to this bin (1):
- Soltu.DM.11G004880

MapMan bin: Chromatin organisation > organelle machinery > plastid nucleoid-associated activities > DNA-binding factor *(PEND)
Identifier: 11.7.2.1
Parent bin: Chromatin organisation > organelle machinery > plastid nucleoid-associated activities
